Serine biosynthesis in Pedobacter heparinus DSM 2366

Genome GCF_000023825.1 (Bacteroidota); 4 of 4 orthologous groups present.

- SerA, Phosphoglycerate dehydrogenase (COG0111; EC 1.1.1.95): PHEP_RS09255 (WP_015807680.1, 316 aa), PHEP_RS17440 (WP_015809305.1, 319 aa), PHEP_RS19015 (WP_015809611.1, 307 aa)
- SerC, Phosphoserine aminotransferase (COG1932; EC 2.6.1.52): PHEP_RS09250 (WP_015807679.1, 354 aa)
- SerB, Phosphoserine phosphatase (COG0560; EC 3.1.3.3): PHEP_RS01305 (WP_012780440.1, 432 aa)
- GlyA, Glycine/serine hydroxymethyltransferase (COG0112; EC 2.1.2.1): PHEP_RS19245 (WP_015809659.1, 423 aa)
